L-tryptophan degradation via pyruvate pathway in Treponema phagedenis

Class: Amino-acid degradation. Proteins placed by automatic annotation (unreviewed entries).

Sub-pathway: indole and pyruvate from L-tryptophan
Step 1 of 1: tryptophanase (EC 4.1.99.1). Genes: tnaA (TPHV1_140028, A0A0B7GVV4)
  L-tryptophan + H2O = indole + pyruvate + NH4(+) [RHEA:19553]
